A KEGG organism pathway
Organism: Ornithorhynchus anatinus (platypus) (Eukaryotes > Animals > Mammals > Monotremata)
The steps and any description are KEGG's general ones. This genome's genes are matched to them by orthology.

## Reaction sequence 1
1) L-Glutamate => gamma-L-Glutamyl-L-cysteine. ATP + L-Glutamate + L-Cysteine <=> ADP + Orthophosphate + gamma-L-Glutamyl-L-cysteine (R00894, EC 6.3.2.2). Catalysed by glutamate---cysteine ligase catalytic subunit: GCLC (100078137); glutamate---cysteine ligase regulatory subunit: GCLM (100093135).
2) gamma-L-Glutamyl-L-cysteine => Glutathione. ATP + gamma-L-Glutamyl-L-cysteine + Glycine <=> ADP + Orthophosphate + Glutathione (R00497, EC 6.3.2.3). Catalysed by glutathione synthase: GSS (100075305).

## Further reactions
* gamma-L-Glutamyl-L-cysteine => L-Cysteine + 5-Oxoproline. gamma-L-Glutamyl-L-cysteine <=> 5-Oxoproline + L-Cysteine (R02743, EC 4.3.2.9). Catalysed by gamma-glutamylcyclotransferase: GGCT (100081401).
* 5-Oxoproline => L-Glutamate. ATP + 5-Oxoproline + 2 H2O <=> ADP + Orthophosphate + L-Glutamate (R00251, EC 3.5.2.9). Catalysed by 5-oxoprolinase (ATP-hydrolysing): OPLAH (100092416).
* NADPH + Glutathione disulfide => NADP+ + Glutathione. 2 Glutathione + NADP+ <=> Glutathione disulfide + NADPH + H+ (R00115, EC 1.8.1.7). Catalysed by glutathione reductase (NADPH): GSR (100089169).
* Glutathione => Glutathione disulfide. Hydrogen peroxide + 2 Glutathione <=> Glutathione disulfide + 2 H2O (R00274, EC 1.11.1.9). Catalysed by glutathione peroxidase: GPX1 (100073567), GPX3 (100078236), GPX2 (100087034), GPX7 (100090031), GPX8 (100091665).
* Glutathione => Cys-Gly + L-Glutamate. Glutathione + H2O <=> Cys-Gly + L-Glutamate (R00494, EC 3.4.19.13). Catalysed by gamma-glutamyltranspeptidase / glutathione hydrolase: GGT6 (100081657), GGT1 (100085663), GGT5 (100088089), GGT7 (100681534).
* Cys-Gly => Glycine + L-Cysteine. Cys-Gly + H2O <=> L-Cysteine + Glycine (R00899, EC 3.4.11.1, 3.4.11.2). Catalysed by aminopeptidase N: ANPEP (100084185); cytosol aminopeptidase: LAP3 (100082274).
* Glutathione + L-Amino acid => (5-L-Glutamyl)-L-amino acid + Cys-Gly. Glutathione + L-Amino acid <=> Cys-Gly + (5-L-Glutamyl)-L-amino acid (R01262, EC 2.3.2.2). Catalysed by gamma-glutamyltranspeptidase / glutathione hydrolase: GGT6, GGT1, GGT5, GGT7.
* (5-L-Glutamyl)-L-amino acid <=> 5-Oxoproline + L-Amino acid (R03749, EC 4.3.2.9). Catalysed by gamma-glutamylcyclotransferase: GGCT.
* Glutathione => Glutathione disulfide. Insulin + 2 Glutathione <=> Reduced insulin + Glutathione disulfide (R02824, EC 1.8.4.2). Catalysed by protein-disulfide reductase (glutathione): TXNDC12 (100078583).
* Glutathione => Glutathione disulfide. Lipid hydroperoxide + 2 Glutathione <=> Lipid + Glutathione disulfide + 2 H2O (R03167, EC 1.11.1.12). Catalysed by phospholipid-hydroperoxide glutathione peroxidase: GPX4 (100088643).
* RX + Glutathione => R-S-Glutathione. RX + Glutathione <=> Halide + R-S-Glutathione (R03522, EC 2.5.1.18). Catalysed by glutathione S-transferase: MGST3 (100076956), 100078653, GSTO1 (100081645), MGST2 (100081741), 100084704, 100084721, 100085213, 100091043, 100092556, 100681387, 107547327, MGST1 (114817945); prostaglandin-H2 D-isomerase / glutathione transferase: HPGDS (100078645); glutathione S-transferase kappa 1: GSTK1 (100075063); glutathione S-transferase P: GSTP1 (100075326); glutathione transferase: LANCL1 (100077102).
* R-S-Glutathione => R-S-Cysteinylglycine + L-Glutamate. R-S-Glutathione + H2O <=> R-S-Cysteinylglycine + L-Glutamate (R03916, EC 2.3.2.2). Catalysed by gamma-glutamyltranspeptidase / glutathione hydrolase: GGT6, GGT1, GGT5, GGT7.
* R-S-Cysteinylglycine => S-Substituted L-cysteine + Glycine. R-S-Cysteinylglycine + H2O <=> S-Substituted L-cysteine + Glycine (R04951, EC 3.4.11.1, 3.4.11.2). Catalysed by aminopeptidase N: ANPEP; cytosol aminopeptidase: LAP3.
* S-Substituted L-cysteine + Acetyl-CoA => S-Substituted N-acetyl-L-cysteine. Acetyl-CoA + S-Substituted L-cysteine <=> CoA + S-Substituted N-acetyl-L-cysteine (R04950, EC 2.3.1.80). Catalysed by N-acetyltransferase 8: NAT8 (100076893), 100083900, 100086348, 100091934, 114805410.
* Glutathione => Glutathione disulfide. Protein dithiol + Glutathione disulfide <=> Protein disulfide + 2 Glutathione (R03915, EC 1.8.4.2). Catalysed by protein-disulfide reductase (glutathione): TXNDC12.
* Glutathione <=> Cys-Gly + 5-Oxoproline (R11861, EC 4.3.2.7). Catalysed by glutathione-specific gamma-glutamylcyclotransferase: CHAC2 (100086410), CHAC1 (100091012).
* Glutathione => Glutathione disulfide. 2 Glutathione + ROOH <=> Glutathione disulfide + H2O + ROH (R12578, EC 1.11.1.27). Catalysed by peroxiredoxin 6: PRDX6 (100081676).
* Spermidine => Spermine. S-Adenosylmethioninamine + Spermidine <=> 5'-Methylthioadenosine + Spermine (R02869, EC 2.5.1.22). Catalysed by spermine synthase: SMS (100083114).
* Tryparedoxin => Tryparedoxin disulfide. 2'-Deoxyribonucleoside diphosphate + Tryparedoxin disulfide + H2O <=> Ribonucleoside diphosphate + Tryparedoxin (R08363, EC 1.17.4.1). Catalysed by ribonucleoside-diphosphate reductase subunit M1: RRM1 (100073391); ribonucleoside-diphosphate reductase subunit M2: RRM2 (100073529), RRM2B (100077581).
* Trypanothione => Trypanothione disulfide. 2'-Deoxyribonucleoside diphosphate + Trypanothione disulfide + H2O <=> Ribonucleoside diphosphate + Trypanothione (R08364, EC 1.17.4.1). Catalysed by ribonucleoside-diphosphate reductase subunit M1: RRM1; ribonucleoside-diphosphate reductase subunit M2: RRM2, RRM2B.
* NADP+ => NADPH. Isocitrate + NADP+ <=> 2-Oxoglutarate + CO2 + NADPH + H+ (R00267, EC 1.1.1.42). Catalysed by isocitrate dehydrogenase: IDH2 (100076051), IDH1 (100080086).
* NADP+ => NADPH. 6-Phospho-D-gluconate + NADP+ <=> D-Ribulose 5-phosphate + CO2 + NADPH + H+ (R01528, EC 1.1.1.44). Catalysed by 6-phosphogluconate dehydrogenase: PGD (100078793).
* NADP+ => NADPH. beta-D-Glucose 6-phosphate + NADP+ <=> D-Glucono-1,5-lactone 6-phosphate + NADPH + H+ (R02736, EC 1.1.1.363, 1.1.1.49). Catalysed by glucose-6-phosphate 1-dehydrogenase: G6PD (100073461).
* L-Ornithine => Putrescine. L-Ornithine <=> Putrescine + CO2 (R00670, EC 4.1.1.17). Catalysed by ornithine decarboxylase: 100077254, 100077385, ODC1 (100093130).
* Putrescine => Spermidine. S-Adenosylmethioninamine + Putrescine <=> 5'-Methylthioadenosine + Spermidine (R01920, EC 2.5.1.16). Catalysed by spermidine synthase: SRM (114811997).
* Cadaverine => Aminopropylcadaverine. S-Adenosylmethioninamine + Cadaverine <=> 5'-Methylthioadenosine + Aminopropylcadaverine (R08359, EC 2.5.1.16). Catalysed by spermidine synthase: SRM.

## Compounds on the reference map, across all species
NADPH; NADP+; Acetyl-CoA; L-Glutamate; Glycine; Glutathione; Ascorbate; L-Ornithine; L-Cysteine; Glutathione disulfide; Putrescine; L-Amino acid; Spermidine; gamma-L-Glutamyl-L-cysteine; Spermine; RX; Cys-Gly; Cadaverine; 5-Oxoproline; Trypanothione; R-S-Glutathione; Trypanothione disulfide; Bis-gamma-glutamylcystine; (5-L-Glutamyl)-L-amino acid; Dehydroascorbate; S-Substituted L-cysteine; S-Substituted N-acetyl-L-cysteine; R-S-Cysteinylglycine; Glutathionylspermidine; Glutathionylspermine; Bis(glutathionyl)spermine; Bis(glutathionyl)spermine disulfide; Aminopropylcadaverine; Glutathionylaminopropylcadaverine; Homotrypanothione; Homotrypanothione disulfide; Tryparedoxin; Tryparedoxin disulfide

This pathway is Glutathione metabolism - Ornithorhynchus anatinus (platypus).
KEGG pathway oaa00480
Class: Metabolism > Metabolism of other amino acids

## Modules complete in this genome
* Glutathione biosynthesis, glutamate => glutathione (M00118)

## Related pathways
* Arginine biosynthesis; Alanine, aspartate and glutamate metabolism; Cysteine and methionine metabolism; Taurine and hypotaurine metabolism
